Organism: Sphingomonas parapaucimobilis NBRC 15100. Proteins placed by automatic annotation (unreviewed entries).

Sub-pathway: cob(II)yrinate a,c-diamide from sirohydrochlorin (anaerobic route)
Step 10 of 10: cobyrinate a,c-diamide synthase (glutamine-hydrolyzing) (EC 6.3.5.11). Genes: cbiA (SP5_021_00130, A0A0A1W4Q1)
  cob(II)yrinate + 2 L-glutamine + 2 ATP + 2 H2O = cob(II)yrinate a,c diamide + 2 L-glutamate + 2 ADP + 2 phosphate + 2 H(+) [RHEA:26289]

Sub-pathway: adenosylcobalamin from cob(II)yrinate a,c-diamide
Step 2 of 7: corrinoid adenosyltransferase (EC 2.5.1.17). Genes: cobO (SP5_022_00010, A0A0A1W5D6), SP5_031_00150 (A0A0A1W5E1)
  2 cob(II)alamin + reduced [electron-transfer flavoprotein] + 2 ATP = 2 adenosylcob(III)alamin + 2 triphosphate + oxidized [electron-transfer flavoprotein] + 3 H(+) [RHEA:28671]
  2 cob(II)yrinate a,c diamide + reduced [electron-transfer flavoprotein] + 2 ATP = 2 adenosylcob(III)yrinate a,c-diamide + 2 triphosphate + oxidized [electron-transfer flavoprotein] + 3 H(+) [RHEA:11528]
Step 5 of 7: adenosylcobinamide-phosphate guanylyltransferase (EC 2.7.7.62); adenosylcobinamide kinase (EC 2.7.1.156). Genes: cobP (SP5_022_00020, A0A0A1W3X4)
  adenosylcob(III)inamide phosphate + GTP + H(+) = adenosylcob(III)inamide-GDP + diphosphate [RHEA:22712]
  adenosylcob(III)inamide + ATP = adenosylcob(III)inamide phosphate + ADP + H(+) [RHEA:15769]
  adenosylcob(III)inamide + GTP = adenosylcob(III)inamide phosphate + GDP + H(+) [RHEA:15765]
Step 7 of 7: adenosylcobinamide-GDP ribazoletransferase (EC 2.7.8.26). Genes: cobS (SP5_022_00060, A0A0A1W5E2)
  alpha-ribazole 5'-phosphate + adenosylcob(III)inamide-GDP = adenosylcob(III)alamin 5'-phosphate + GMP + H(+) [RHEA:23560]
  alpha-ribazole + adenosylcob(III)inamide-GDP = adenosylcob(III)alamin + GMP + H(+) [RHEA:16049]

Not placed at a step:
Other members. Genes: cobI (SP5_021_00070, A0A0A1W3W4), cobM (SP5_021_00120, A0A0A1W3W9), cobL (SP5_021_00100, A0A0A1W442), cobQ (SP5_022_00050, A0A0A1W453), cobK (SP5_021_00090, A0A0A1W4J0), cobD (SP5_022_00040, A0A0A1W4K1), cobJ (SP5_021_00080, A0A0A1W4P7), cobH (SP5_021_00060, A0A0A1W5C4)

Pathway: adenosylcobalamin biosynthesis (cofactor biosynthesis) in Sphingomonas parapaucimobilis NBRC 15100.
